Pathway: Cysteine and methionine metabolism - Mycobacterium sp. MCS
KEGG pathway mmc00270
Organism: Mycobacterium sp. MCS (Prokaryotes > Bacteria > Actinomycetota > Mycobacterium)
Projected from a reference pathway through KEGG orthologs, so not all of it need apply to this organism.
Class: Metabolism > Amino acid metabolism

Methionine degradation (module M00035, complete in this genome)
1) L-Methionine => S-Adenosyl-L-methionine. Orthophosphate + Diphosphate + S-Adenosyl-L-methionine <=> ATP + L-Methionine + H2O (R00177, EC 2.5.1.6). Catalysed by S-adenosylmethionine synthetase: Mmcs_2373.
2) S-Adenosyl-L-methionine => S-Adenosyl-L-homocysteine. S-Adenosyl-L-methionine + DNA cytosine <=> S-Adenosyl-L-homocysteine + 5-Methylcytosine in DNA (R04858, EC 2.1.1.37). Catalysed by DNA (cytosine-5)-methyltransferase 1: Mmcs_0817.
3) S-Adenosyl-L-homocysteine => L-Homocysteine. S-Adenosyl-L-homocysteine + H2O <=> Adenosine + L-Homocysteine (R00192, EC 3.13.2.1). Catalysed by adenosylhomocysteinase: Mmcs_1336.
4) L-Serine + L-Homocysteine => L-Cystathionine. L-Serine + L-Homocysteine <=> L-Cystathionine + H2O (R01290, EC 4.2.1.22). Catalysed by cystathionine beta-synthase: Mmcs_4149.

Methionine biosynthesis, aspartate => homoserine => methionine (module M00017, partly present)
1) L-Aspartate => 4-Phospho-L-aspartate. ATP + L-Aspartate <=> ADP + 4-Phospho-L-aspartate (R00480, EC 2.7.2.4). Catalysed by aspartate kinase: Mmcs_4889.
2) 4-Phospho-L-aspartate => L-Aspartate 4-semialdehyde. L-Aspartate 4-semialdehyde + Orthophosphate + NADP+ <=> 4-Phospho-L-aspartate + NADPH + H+ (R02291, EC 1.2.1.11). Catalysed by aspartate-semialdehyde dehydrogenase: Mmcs_4888.
3) L-Aspartate 4-semialdehyde <=> L-Homoserine. L-Homoserine + NAD+ <=> L-Aspartate 4-semialdehyde + NADH + H+ (R01773, EC 1.1.1.3). Catalysed by homoserine dehydrogenase: Mmcs_3896. Alternatively: L-Homoserine + NADP+ <=> L-Aspartate 4-semialdehyde + NADPH + H+ (R01775, EC 1.1.1.3). Catalysed by homoserine dehydrogenase: Mmcs_3896.
4) L-Homoserine <=> O-Succinyl-L-homoserine. Succinyl-CoA + L-Homoserine <=> CoA + O-Succinyl-L-homoserine (R01777, EC 2.3.1.46). Catalysed by homoserine O-acetyltransferase/O-succinyltransferase: Mmcs_1207, Mmcs_0036, Mmcs_5345.
5) O-Succinyl-L-homoserine => L-Cystathionine. O-Succinyl-L-homoserine + L-Cysteine <=> L-Cystathionine + Succinate (R03260, EC 2.5.1.48). Catalysed by cystathionine gamma-synthase: Mmcs_4146.
6) From the product of step 3: L-Homoserine => O-Phospho-L-homoserine. ATP + L-Homoserine <=> ADP + O-Phospho-L-homoserine (R01771, EC 2.7.1.39). Catalysed by homoserine kinase: Mmcs_3894.
7) O-Phospho-L-homoserine => L-Cystathionine. Reaction R13363. No gene is listed for this step.
8) L-Cystathionine => L-Homocysteine. Reaction R01286. No gene is listed for this step.
9) L-Homocysteine => L-Methionine. 5-Methyltetrahydrofolate + L-Homocysteine <=> Tetrahydrofolate + L-Methionine (R00946, EC 2.1.1.13). Catalysed by 5-methyltetrahydrofolate--homocysteine methyltransferase: Mmcs_3149.

Further reactions
* S-Adenosylmethioninamine => 5'-Methylthioadenosine. S-Adenosylmethioninamine + Putrescine <=> 5'-Methylthioadenosine + Spermidine (R01920, EC 2.5.1.16). Catalysed by spermidine synthase: Mmcs_1882.
* 5'-Methylthioadenosine => S-Methyl-5-thio-D-ribose 1-phosphate. 5'-Methylthioadenosine + Orthophosphate <=> Adenine + S-Methyl-5-thio-D-ribose 1-phosphate (R01402, EC 2.4.2.28). Catalysed by 5'-methylthioadenosine phosphorylase: Mmcs_0703; purine-nucleoside/S-methyl-5'-thioadenosine phosphorylase / adenosine deaminase: Mmcs_3252.
* L-Cystathionine <=> L-Cysteine. L-Cystathionine + H2O <=> L-Cysteine + Ammonia + 2-Oxobutanoate (R01001, EC 4.4.1.1). Catalysed by cystathionine gamma-lyase: Mmcs_1928.
* O-Acetyl-L-serine + Hydrogen sulfide => L-Cysteine. O-Acetyl-L-serine + Hydrogen sulfide <=> L-Cysteine + Acetate (R00897, EC 2.5.1.47). Catalysed by cysteine synthase: Mmcs_4827.
* Methanethiol => L-Methionine. O-Acetyl-L-homoserine + Methanethiol <=> L-Methionine + Acetate (R00651, EC 2.5.1.49). Catalysed by O-acetylhomoserine (thiol)-lyase: Mmcs_1208.
* L-Homoserine => O-Acetyl-L-homoserine. Acetyl-CoA + L-Homoserine <=> CoA + O-Acetyl-L-homoserine (R01776, EC 2.3.1.31). Catalysed by homoserine O-acetyltransferase/O-succinyltransferase: Mmcs_1207, Mmcs_0036, Mmcs_5345.
* O-Acetyl-L-homoserine => L-Homocysteine. O-Acetyl-L-homoserine + Hydrogen sulfide <=> L-Homocysteine + Acetate (R01287, EC 2.5.1.49). Catalysed by O-acetylhomoserine (thiol)-lyase: Mmcs_1208.
* O-Acetyl-L-homoserine => L-Homocysteine. O-Acetyl-L-homoserine + Thiosulfate + Thioredoxin + H+ <=> L-Homocysteine + Sulfite + Thioredoxin disulfide + Acetate (R02026). Catalysed by cystathionine gamma-synthase: Mmcs_4146; O-acetylhomoserine (thiol)-lyase: Mmcs_1208.
* O-Acetyl-L-homoserine => L-Cystathionine. O-Acetyl-L-homoserine + L-Cysteine <=> L-Cystathionine + Acetate (R03217, EC 2.5.1.48). Catalysed by cystathionine gamma-synthase: Mmcs_4146.
* O-Succinyl-L-homoserine => 2-Oxobutanoate. O-Succinyl-L-homoserine + H2O <=> 2-Oxobutanoate + Succinate + Ammonia (R00999, EC 2.5.1.48). Catalysed by cystathionine gamma-synthase: Mmcs_4146.
* 2-Oxobutanoate <=> (S)-2-Aminobutanoate. (S)-2-Aminobutanoate + 2-Oxoglutarate <=> 2-Oxobutanoate + L-Glutamate (R10991, EC 2.6.1.42). Catalysed by branched-chain amino acid aminotransferase: Mmcs_3308.
* (S)-2-Aminobutanoate => gamma-L-Glutamyl-L-2-aminobutyrate. ATP + L-Glutamate + (S)-2-Aminobutanoate <=> ADP + Orthophosphate + gamma-L-Glutamyl-L-2-aminobutyrate (R10993, EC 6.3.2.2). Catalysed by glutamate---cysteine ligase: Mmcs_4882.
* O-Succinyl-L-homoserine => L-Homocysteine. O-Succinyl-L-homoserine + Hydrogen sulfide <=> L-Homocysteine + Succinate (R01288, EC 2.5.1.48, 2.5.1.-). Catalysed by cystathionine gamma-synthase: Mmcs_4146; O-succinylhomoserine sulfhydrylase: Mmcs_0526.
* L-Cysteine <=> Pyruvate. L-Cysteine + H2O <=> Hydrogen sulfide + Pyruvate + Ammonia (R00782, EC 4.4.1.1). Catalysed by cystathionine gamma-lyase: Mmcs_1928.
* Mercaptopyruvate => 3-Mercaptolactate. 3-Mercaptolactate + NAD+ <=> Mercaptopyruvate + NADH + H+ (R03104, EC 1.1.1.27). Catalysed by L-lactate dehydrogenase: Mmcs_0382.
* Mercaptopyruvate => Pyruvate. Mercaptopyruvate + Thioredoxin <=> Hydrogen sulfide + Pyruvate + Thioredoxin disulfide (R03105, EC 2.8.1.2). Catalysed by thiosulfate/3-mercaptopyruvate sulfurtransferase: Mmcs_2523, Mmcs_1291, Mmcs_4529, Mmcs_4720.
* L-Cystine => Thiocysteine. L-Cystine + H2O <=> Pyruvate + Ammonia + Thiocysteine (R02408, EC 4.4.1.1). Catalysed by cystathionine gamma-lyase: Mmcs_1928.
* O-Phospho-L-serine <=> 3-Phosphonooxypyruvate. O-Phospho-L-serine + 2-Oxoglutarate <=> 3-Phosphonooxypyruvate + L-Glutamate (R04173, EC 2.6.1.52). Catalysed by phosphoserine aminotransferase: Mmcs_4464.
* 3-Phosphonooxypyruvate <=> 3-Phospho-D-glycerate. 3-Phospho-D-glycerate + NAD+ <=> 3-Phosphonooxypyruvate + NADH + H+ (R01513, EC 1.1.1.95). Catalysed by D-3-phosphoglycerate dehydrogenase / 2-oxoglutarate reductase: Mmcs_1910.
* O-Phospho-L-serine => L-Cysteine. O-Phospho-L-serine + Hydrogen sulfide <=> L-Cysteine + Orthophosphate (R07274, EC 2.5.1.47). Catalysed by cysteine synthase: Mmcs_4827.
* O-Phospho-L-serine => S-Sulfo-L-cysteine. O-Phospho-L-serine + Thiosulfate <=> S-Sulfo-L-cysteine + Orthophosphate (R12092, EC 2.8.5.1). Catalysed by S-sulfo-L-cysteine synthase (3-phospho-L-serine-dependent): Mmcs_4197, Mmcs_1444.

Modules complete in this genome
* Methionine degradation (M00035)
* Cysteine biosynthesis, homocysteine + serine => cysteine (M00338)
